A KEGG organism pathway
Organism: Bombella sp. ESL0368 (Prokaryotes > Bacteria > Alphaproteobacteria > Bombella)
Derived from the reference map by orthology, which does not show that the pathway is active here.

Reaction sequence 1
1. 3-Methyl-2-oxobutanoic acid + Acetyl-CoA => alpha-Isopropylmalate. alpha-Isopropylmalate + CoA <=> Acetyl-CoA + 3-Methyl-2-oxobutanoic acid + H2O (R01213, EC 2.3.3.13). Catalysed by 2-isopropylmalate synthase: GN304_02855.
2. alpha-Isopropylmalate <=> (2R,3S)-3-Isopropylmalate. alpha-Isopropylmalate <=> 2-Isopropylmaleate + H2O (R03968, EC 4.2.1.33). Catalysed by 3-isopropylmalate/(R)-2-methylmalate dehydratase large subunit: leuC (GN304_05905); 3-isopropylmalate/(R)-2-methylmalate dehydratase small subunit: leuD (GN304_05900). Then: (2R,3S)-3-Isopropylmalate <=> 2-Isopropylmaleate + H2O (R04001, EC 4.2.1.33). Catalysed by 3-isopropylmalate/(R)-2-methylmalate dehydratase large subunit: leuC; 3-isopropylmalate/(R)-2-methylmalate dehydratase small subunit: leuD.
3. (2R,3S)-3-Isopropylmalate => 4-Methyl-2-oxopentanoate. (2R,3S)-3-Isopropylmalate + NAD+ <=> (2S)-2-Isopropyl-3-oxosuccinate + NADH + H+ (R04426, EC 1.1.1.85). Catalysed by 3-isopropylmalate dehydrogenase: leuB (GN304_05895). Then: 4-Methyl-2-oxopentanoate + CO2 <=> (2S)-2-Isopropyl-3-oxosuccinate (R01652). Non-enzymatic.

Reaction sequence 2
1. Pyruvate => (S)-2-Acetolactate. (S)-2-Acetolactate + CO2 <=> 2 Pyruvate (R00226, EC 2.2.1.6). Catalysed by acetolactate synthase I/II/III large subunit: ilvB (GN304_00095), alsS (GN304_05620).
2. (S)-2-Acetolactate <=> 3-Hydroxy-3-methyl-2-oxobutanoic acid (R05071, EC 1.1.1.86). Catalysed by ketol-acid reductoisomerase: ilvC (GN304_00100).
3. 3-Hydroxy-3-methyl-2-oxobutanoic acid <=> (R)-2,3-Dihydroxy-3-methylbutanoate. (R)-2,3-Dihydroxy-3-methylbutanoate + NADP+ <=> 3-Hydroxy-3-methyl-2-oxobutanoic acid + NADPH + H+ (R04440, EC 1.1.1.86). Catalysed by ketol-acid reductoisomerase: ilvC.
- Alternative to steps 2-3: (S)-2-Acetolactate => (R)-2,3-Dihydroxy-3-methylbutanoate. (R)-2,3-Dihydroxy-3-methylbutanoate + NADP+ <=> (S)-2-Acetolactate + NADPH + H+ (R04439, EC 1.1.1.86). Catalysed by ketol-acid reductoisomerase: ilvC.
4. (R)-2,3-Dihydroxy-3-methylbutanoate => 3-Methyl-2-oxobutanoic acid. (R)-2,3-Dihydroxy-3-methylbutanoate <=> 3-Methyl-2-oxobutanoic acid + H2O (R04441, EC 4.2.1.9). Catalysed by dihydroxy-acid dehydratase: ilvD (GN304_04610).
5. 3-Methyl-2-oxobutanoic acid => L-Valine. L-Valine + 2-Oxoglutarate <=> 3-Methyl-2-oxobutanoic acid + L-Glutamate (R01214, EC 2.6.1.42). Catalysed by branched-chain amino acid aminotransferase: GN304_07605.
6. New starting compound: 2-Oxobutanoate => (S)-2-Aceto-2-hydroxybutanoate. Pyruvate + 2-Oxobutanoate <=> (S)-2-Aceto-2-hydroxybutanoate + CO2 (R08648, EC 2.2.1.6). Catalysed by acetolactate synthase I/II/III large subunit: ilvB, alsS.
7. (S)-2-Aceto-2-hydroxybutanoate <=> (R)-3-Hydroxy-3-methyl-2-oxopentanoate (R05069, EC 1.1.1.86). Catalysed by ketol-acid reductoisomerase: ilvC.
8. (R)-3-Hydroxy-3-methyl-2-oxopentanoate <=> (R)-2,3-Dihydroxy-3-methylpentanoate. (R)-2,3-Dihydroxy-3-methylpentanoate + NADP+ <=> (R)-3-Hydroxy-3-methyl-2-oxopentanoate + NADPH + H+ (R05068, EC 1.1.1.86). Catalysed by ketol-acid reductoisomerase: ilvC.
9. (R)-2,3-Dihydroxy-3-methylpentanoate => (S)-3-Methyl-2-oxopentanoic acid. (R)-2,3-Dihydroxy-3-methylpentanoate <=> (S)-3-Methyl-2-oxopentanoic acid + H2O (R05070, EC 4.2.1.9). Catalysed by dihydroxy-acid dehydratase: ilvD.
10. (S)-3-Methyl-2-oxopentanoic acid => L-Isoleucine. L-Isoleucine + 2-Oxoglutarate <=> (S)-3-Methyl-2-oxopentanoic acid + L-Glutamate (R02199, EC 2.6.1.42). Catalysed by branched-chain amino acid aminotransferase: GN304_07605.

Reaction sequence 3 (genes listed for only part of it)
1. Pyruvate => (R)-2-Methylmalate. Reaction R07399. No gene is listed for this step.
2. (R)-2-Methylmalate => 2-Methylmaleate. (R)-2-Methylmalate <=> 2-Methylmaleate + H2O (R03896, EC 4.2.1.35). Catalysed by 3-isopropylmalate/(R)-2-methylmalate dehydratase large subunit: leuC; 3-isopropylmalate/(R)-2-methylmalate dehydratase small subunit: leuD.
3. 2-Methylmaleate => D-erythro-3-Methylmalate. 2-Methylmaleate + H2O <=> D-erythro-3-Methylmalate (R03898, EC 4.2.1.35). Catalysed by 3-isopropylmalate/(R)-2-methylmalate dehydratase large subunit: leuC; 3-isopropylmalate/(R)-2-methylmalate dehydratase small subunit: leuD.
4. D-erythro-3-Methylmalate => 2-Oxobutanoate. 2-Oxobutanoate + CO2 + NADH + H+ <=> D-erythro-3-Methylmalate + NAD+ (R00994, EC 1.1.1.85). Catalysed by 3-isopropylmalate dehydrogenase: leuB.

Further reactions
- L-Threonine => 2-Oxobutanoate. L-Threonine <=> 2-Oxobutanoate + Ammonia (R00996, EC 4.3.1.19). Catalysed by threonine dehydratase: GN304_06420.
- L-Leucine <=> 4-Methyl-2-oxopentanoate. L-Leucine + 2-Oxoglutarate <=> 4-Methyl-2-oxopentanoate + L-Glutamate (R01090, EC 2.6.1.42). Catalysed by branched-chain amino acid aminotransferase: GN304_07605.

The pathway described above: Valine, leucine and isoleucine biosynthesis - Bombella sp. ESL0368
KEGG pathway bob00290
Class: Metabolism > Amino acid metabolism

Modules complete in this genome
- Leucine biosynthesis, 2-oxoisovalerate => 2-oxoisocaproate (M00432)
